# Chloroalkane and chloroalkene degradation - Actinobacillus porcitonsillarum
KEGG pathway apor00625
Organism: Actinobacillus porcitonsillarum (Prokaryotes > Bacteria > other Gammaproteobacteria > Actinobacillus)
Projected from a reference pathway through KEGG orthologs, so not all of it need apply to this organism.
Class: Metabolism > Xenobiotics biodegradation and metabolism

[Reactions]
- trans-3-Chloro-2-propene-1-ol => trans-3-Chloroallyl aldehyde. trans-3-Chloro-2-propene-1-ol + NAD+ <=> trans-3-Chloroallyl aldehyde + NADH + H+ (R05233, EC 1.1.1.1). Catalysed by acetaldehyde dehydrogenase / alcohol dehydrogenase: DDU33_06765.
- cis-3-Chloro-2-propene-1-ol => cis-3-Chloroallyl aldehyde. cis-3-Chloro-2-propene-1-ol + NAD+ <=> cis-3-Chloroallyl aldehyde + NADH + H+ (R05234, EC 1.1.1.1). Catalysed by acetaldehyde dehydrogenase / alcohol dehydrogenase: DDU33_06765.
